A KEGG organism pathway
Organism: Nodularia sphaerocarpa (Prokaryotes > Bacteria > Cyanobacteriota > Nodularia)
Derived from the reference map by orthology, which does not show that the pathway is active here.

Genes:
* pimB_4 (BDGGKGIB_02671): GDP-mannose-dependent alpha-(1-6)-phosphatidylinositol monomannoside mannosyltransferase [K03208]
* lacA (BDGGKGIB_03228): Galactoside O-acetyltransferase [K03818; EC 2.3.1.-]
* tagO (BDGGKGIB_03440): putative undecaprenyl-phosphate N-acetylglucosaminyl 1-phosphate transferase [K02851; EC 2.7.8.33, 2.7.8.35]
* cysE_1 (BDGGKGIB_00191): Serine acetyltransferase [K00640; EC 2.3.1.30]
* cysE_2 (BDGGKGIB_03784): Serine acetyltransferase [K00640; EC 2.3.1.30]

Name of this pathway: Exopolysaccharide biosynthesis - Nodularia sphaerocarpa
KEGG pathway nsph00543
Class: Metabolism > Glycan biosynthesis and metabolism
